Purine nucleoside salvage in Mucilaginibacter arboris

Class: Purine metabolism. Proteins placed by automatic annotation (unreviewed entries).

Other members. Genes: GO621_03135 (A0A7K1ST86)
